# Lipid metabolism > fatty acid biosynthesis > endoplasmic reticulum-localized fatty acid elongase (FAE) system

Organism: Magnolia biondii
Source: MapMan bin assignment (PLAZA 5.0)

Lipid metabolism > fatty acid biosynthesis > endoplasmic reticulum-localized fatty acid elongase (FAE) system > fatty acid elongation complex (24):
- MBI16_g13150_MAGBIO
- MBI04_g35561_MAGBIO
- MBI07_g08567_MAGBIO
- MBI18_g38868_MAGBIO
- MBI09_g08672_MAGBIO
- MBI08_g23499_MAGBIO
- MBI04_g19768_MAGBIO
- MBI13_g01707_MAGBIO
- MBI04_g19769_MAGBIO
- MBI08_g23506_MAGBIO
- MBI04_g33336_MAGBIO
- MBI16_g27585_MAGBIO
- MBI09_g03209_MAGBIO
- MBI05_g30240_MAGBIO
- MBI11_g19487_MAGBIO
- MBI18_g06033_MAGBIO
- MBI19_g29881_MAGBIO
- MBI12_g42094_MAGBIO
- MBI07_g00282_MAGBIO
- MBI16_g32007_MAGBIO
- MBI11_g28620_MAGBIO
- MBI07_g42741_MAGBIO
- MBI03_g33019_MAGBIO
- MBI13_g33577_MAGBIO

Lipid metabolism > fatty acid biosynthesis > endoplasmic reticulum-localized fatty acid elongase (FAE) system > very long chain fatty acid elongation (2):
- MBI16_g12472_MAGBIO
- MBI16_g27569_MAGBIO

Identifier: 5.1.6
Parent bin: Lipid metabolism > fatty acid biosynthesis
Child terms with annotated genes: Lipid metabolism > fatty acid biosynthesis > endoplasmic reticulum-localized fatty acid elongase (FAE) system > fatty acid elongation complex (24); Lipid metabolism > fatty acid biosynthesis > endoplasmic reticulum-localized fatty acid elongase (FAE) system > very long chain fatty acid elongation (2)
